# Protein homeostasis > protein quality control > ER Quality Control (ERQC) machinery > calnexin/calreticulin chaperone system > UDP-glucose glycoprotein glucosyltransferase (UGGT)

Organism: Manihot esculenta
Source: MapMan bin assignment (MapMan store resource 540)

Genes assigned to this bin (1):
- LOC110624744 (UDP-glucose:glycoprotein glucosyltransferase)

Identifier: 19.1.1.1.2
Parent bin: Protein homeostasis > protein quality control > ER Quality Control (ERQC) machinery > calnexin/calreticulin chaperone system
